Organism: Cannabis sativa
Source: PlantRegMap
Method: promoter scan with the factor's binding motif, no further support

Genes with the motif in their promoter (1832):
PK00075.1, PK00130.1_3, PK00156.1_2, PK00158.1_2, PK00158.1_3, PK00159.1, PK00202.2_2, PK00204.1_3, PK00256.3, PK00256.4, PK00260.1_33, PK00260.1_6, PK00280.1_3, PK00317.1, PK00327.1, PK00356.1, PK00367.1_3, PK00436.1, PK00475.1, PK00499.1_2, PK00500.1_3, PK00511.1, PK00558.1, PK00640.1, PK00688.1,
PK00702.11, PK00734.1, PK00754.1, PK00754.2, PK00754.3, PK00757.1_2, PK00757.2_2, PK00765.1, PK00784.1, PK00805.1_2, PK00805.2, PK00807.4, PK00831.1, PK00831.1_2, PK00831.1_3, PK00831.2, PK00831.2_2, PK00831.2_3, PK00834.1_5, PK00834.2_4, PK00850.1_5, PK00855.1_2, PK00876.2, PK00876.2_2, PK00879.1,
PK00882.1, PK00882.1_2, PK00910.1, PK00913.1, PK00926.1_2, PK00942.1, PK00964.1_2, PK00991.1_2, PK01023.14_18, PK01023.14_60, PK01023.14_90, PK01023.18_2, PK01023.4_9, PK01023.7_4, PK01042.1_3, PK01042.2_2, PK01056.1, PK01056.1_2, PK01081.1_2, PK01100.2_2, PK01100.2_3, PK01100.2_4, PK01100.4_2, PK01109.2, PK01153.1,
PK01153.1_2, PK01153.2, PK01153.2_2, PK01174.1, PK01190.4, PK01229.1, PK01249.1, PK01249.1_2, PK01265.1, PK01288.1, PK01290.1_2, PK01320.7, PK01325.1_4, PK01359.1, PK01372.1, PK01388.1_2, PK01389.1, PK01389.1_2, PK01396.1_2, PK01398.1, PK01406.1, PK01415.1, PK01417.1_7, PK01417.2_2, PK01423.1_2,
PK01471.1_2, PK01471.1_4, PK01477.1, PK01477.1_2, PK01487.1_371, PK01487.1_619, PK01487.1_797, PK01502.3_2, PK01527.1_2, PK01527.2, PK01530.1, PK01530.2, PK01534.2, PK01534.2_2, PK01538.3_19, PK01608.1_2, PK01655.1_2, PK01657.2, PK01657.3_2, PK01657.5, PK01671.1_2, PK01671.1_3, PK01686.1, PK01692.11, PK01692.9,
PK01706.1_3, PK01720.1, PK01720.1_2, PK01720.1_3, PK01731.1, PK01775.1_2, PK01775.1_3, PK01786.1_3, PK01786.1_7, PK01815.1, PK01818.2, PK01842.1_3, PK01842.2_2, PK01842.3_2, PK01905.1_2, PK01905.3, PK01970.3_3, PK01972.2_3, PK01972.3_3, PK01972.4_4, PK01972.7_3, PK01973.1, PK02019.1_3, PK02020.1_3, PK02027.1_4,
PK02059.1_2, PK02070.1, PK02078.1, PK02094.1_3, PK02100.1, PK02100.1_2, PK02104.1_4, PK02129.3_2, PK02140.1_2, PK02151.1, PK02151.2_2, PK02151.3_2, PK02171.1_2, PK02171.2, PK02172.1_2, PK02172.1_3, PK02178.1_4, PK02220.1_2, PK02288.1, PK02288.2, PK02300.1_2, PK02308.1_4, PK02310.1, PK02391.1_2, PK02391.1_5,
PK02391.2_2, PK02407.1, PK02412.1, PK02417.1_3, PK02421.1_2, PK02421.1_4, PK02455.1_3, PK02467.1, PK02473.2, PK02473.4, PK02488.1_2, PK02497.2, PK02497.2_2, PK02510.2, PK02529.2, PK02542.1_11, PK02542.1_15, PK02542.1_17, PK02542.1_18, PK02542.1_19, PK02542.1_7, PK02542.1_8, PK02545.1, PK02573.1, PK02586.1,
PK02590.1_3, PK02611.11, PK02611.1_3, PK02614.1, PK02620.1, PK02620.1_2, PK02620.2, PK02620.2_2, PK02621.1_2, PK02621.1_3, PK02649.1_2, PK02649.1_3, PK02657.1_15, PK02664.2_2, PK02664.2_3, PK02677.1_134, PK02677.2_165, PK02677.2_68, PK02694.1, PK02694.1_2, PK02697.1_3, PK02697.2_2, PK02698.1, PK02724.1, PK02725.1,
PK02725.1_2, PK02742.1_4, PK02744.1, PK02744.1_2, PK02748.1_4, PK02827.1, PK02827.2, PK02860.1_3, PK02885.1_2, PK02887.2, PK02897.1, PK02897.2, PK02898.3, PK02898.9, PK02905.1, PK02905.1_2, PK02923.1, PK02923.1_2, PK02925.1_2, PK02935.1, PK02936.1_2, PK02936.2_2, PK02945.1, PK02949.1, PK02987.2_147,
PK02987.2_238, PK02987.2_242, PK02987.2_55, PK02987.2_59, PK02987.4_177, PK02987.4_200, PK02987.4_223, PK02987.4_279, PK02987.4_283, PK02987.4_63, PK02991.1_2, PK02997.1_10, PK02997.1_4, PK03037.1, PK03057.1, PK03095.1_2, PK03121.1, PK03121.1_2, PK03158.1, PK03158.2, PK03232.1_2, PK03256.1, PK03259.1_3, PK03292.1_2, PK03295.1_2,
PK03301.1, PK03341.1_3, PK03341.1_4, PK03362.1_2, PK03364.1_2, PK03364.2_2, PK03370.1, PK03395.1, PK03395.2, PK03461.1, PK03492.2_4, PK03492.2_6, PK03499.1_2, PK03535.1_2, PK03536.1, PK03558.1, PK03645.2, PK03649.1, PK03666.2_2, PK03689.1, PK03689.1_2, PK03689.2, PK03689.2_2, PK03727.1, PK03743.1,
PK03747.1, PK03753.1_3, PK03792.2, PK03792.2_2, PK03802.1_4, PK03805.1_2, PK03807.1, PK03837.1_2, PK03837.2_2, PK03837.3, PK03849.1, PK03849.1_2, PK03849.3, PK03898.2, PK03907.1_4, PK03952.1, PK03977.1, PK04004.1_5, PK04007.1_3, PK04007.1_4, PK04021.1_2, PK04021.1_3, PK04025.1_3, PK04025.1_4, PK04083.1_2,
PK04083.2, PK04091.1_4, PK04235.1, PK04235.1_2, PK04253.1, PK04253.1_2, PK04253.2, PK04253.2_2, PK04286.1, PK04294.1, PK04359.1_5, PK04371.1_2, PK04378.1_2, PK04382.1, PK04383.1, PK04408.1_3, PK04421.1, PK04437.1_12, PK04466.1, PK04494.1, PK04499.1_3, PK04502.1, PK04502.1_2, PK04533.1_2, PK04541.1,
PK04553.2, PK04565.1, PK04565.2, PK04570.1, PK04590.1, PK04604.1, PK04657.1, PK04674.1, PK04696.2, PK04702.1_11, PK04702.1_35, PK04708.1, PK04724.1_2, PK04740.1, PK04758.1, PK04759.8, PK04760.1, PK04844.2, PK04844.5, PK04850.1, PK04881.1, PK04881.1_2, PK04882.1_2, PK04887.1, PK04896.1,
PK04897.1_10, PK04914.1_2, PK04929.1_2, PK04929.1_3, PK04950.1, PK04950.2, PK04986.1_3, PK04986.1_4, PK05002.1, PK05022.1_2, PK05022.2_2, PK05043.1, PK05043.1_2, PK05043.1_3, PK05094.2_3, PK05094.3_3, PK05094.7, PK05094.7_2, PK05100.1_3, PK05100.1_6, PK05100.2_3, PK05121.2, PK05126.1_2, PK05128.1, PK05128.1_3,
PK05128.2, PK05128.2_2, PK05143.1, PK05163.1_2, PK05181.1, PK05252.1, PK05252.1_2, PK05294.1_2, PK05319.2, PK05328.1, PK05329.1_3, PK05330.1, PK05339.4, PK05366.1_2, PK05387.1, PK05387.1_2, PK05400.5, PK05409.1_2, PK05415.1, PK05446.1_3, PK05458.1_2, PK05475.1_3, PK05492.1, PK05492.1_2, PK05493.1,
PK05495.2, PK05510.1, PK05524.1, PK05539.1_2, PK05543.1, PK05543.2, PK05588.2, PK05588.2_2, PK05588.3, PK05613.2_2, PK05648.1, PK05660.1, PK05679.4, PK05695.1, PK05755.1_3, PK05757.1, PK05781.1_2, PK05781.2, PK05794.1_2, PK05842.1, PK05896.1, PK05966.1, PK05970.1_2, PK05978.2, PK05989.1,
PK05989.1_2, PK05989.2, PK05989.2_2, PK06009.2, PK06041.1, PK06041.1_2, PK06041.2, PK06041.2_2, PK06074.1_2, PK06104.1, PK06105.1, PK06172.1_3, PK06174.1, PK06174.1_2, PK06175.1, PK06175.1_2, PK06180.1_2, PK06180.1_3, PK06211.1_2, PK06211.2_2, PK06212.1, PK06236.1, PK06279.1_2, PK06286.1, PK06286.1_2,
PK06286.2, PK06286.2_2, PK06304.1, PK06306.1, PK06312.1, PK06341.1, PK06352.1, PK06357.3, PK06383.1, PK06401.1_2, PK06425.1_3, PK06429.1, PK06429.1_2, PK06429.2, PK06429.2_2, PK06447.1, PK06458.1, PK06533.1_2, PK06536.1, PK06536.1_11, PK06536.1_15, PK06536.1_2, PK06536.1_20, PK06536.1_24, PK06536.1_9,
PK06568.2_3, PK06599.1, PK06614.4_178, PK06614.4_21, PK06614.4_218, PK06614.4_224, PK06614.4_226, PK06614.4_52, PK06628.1, PK06693.1_5, PK06695.1, PK06705.1, PK06705.1_2, PK06705.1_3, PK06751.3, PK06816.1, PK06816.1_2, PK06822.1, PK06823.1, PK06828.1, PK06850.1_2, PK06903.1, PK06908.1, PK06915.1_2, PK06927.1_2,
PK06930.3, PK06943.1_2, PK06943.2, PK06989.1_2, PK06989.1_3, PK06995.1_2, PK06995.1_3, PK06995.2, PK06995.2_2, PK06995.4, PK07006.1, PK07036.1_2, PK07036.1_3, PK07040.1, PK07074.1_3, PK07101.1, PK07153.1_3, PK07153.2, PK07229.1, PK07231.1_2, PK07271.1_3, PK07272.1, PK07272.1_2, PK07294.2, PK07299.1,
PK07344.1, PK07344.1_2, PK07382.1, PK07388.1, PK07388.2, PK07391.1, PK07408.1, PK07408.1_2, PK07415.1, PK07416.1, PK07442.1_2, PK07444.1, PK07469.1, PK07470.1, PK07475.1, PK07492.2, PK07499.1, PK07499.1_3, PK07529.1_2, PK07529.1_4, PK07529.2_2, PK07529.2_3, PK07530.1, PK07536.1, PK07536.3,
PK07571.1, PK07571.1_3, PK07615.4, PK07615.4_2, PK07620.1, PK07620.1_2, PK07623.1_2, PK07657.1, PK07657.1_2, PK07664.1_2, PK07693.2, PK07693.2_2, PK07706.2_2, PK07722.1, PK07722.2, PK07852.2, PK07867.3, PK07887.1, PK07887.1_2, PK07976.2_4, PK07999.1, PK08013.1, PK08061.1_2, PK08061.1_3, PK08061.1_4,
PK08064.1, PK08068.1, PK08072.1, PK08140.1, PK08140.2_2, PK08142.1, PK08142.1_2, PK08156.1, PK08174.2, PK08184.1, PK08202.1_4, PK08260.1_2, PK08273.1, PK08277.1_3, PK08290.1_3, PK08301.2, PK08319.1, PK08358.1_2, PK08370.1_3, PK08438.1, PK08448.1_4, PK08533.1, PK08554.1, PK08595.1_3, PK08624.1,
PK08624.1_2, PK08639.1, PK08655.1_3, PK08683.1, PK08691.1_39, PK08700.1_2, PK08706.1, PK08714.1, PK08734.1, PK08734.2, PK08735.1, PK08735.1_2, PK08741.1_8, PK08752.1_2, PK08764.1, PK08764.1_2, PK08796.2, PK08796.2_2, PK08796.3, PK08836.1_3, PK08840.1_3, PK08840.1_4, PK08840.1_5, PK08856.1, PK08856.2,
PK08881.1_4, PK08885.1_3, PK08910.1, PK08927.1, PK08929.1_2, PK08984.1, PK08992.1, PK09009.1, PK09009.1_2, PK09077.1, PK09093.3_2, PK09118.1_2, PK09121.1_3, PK09139.1, PK09160.1_3, PK09198.3, PK09198.4, PK09228.2_2, PK09238.1, PK09249.1, PK09249.1_2, PK09286.1, PK09340.1, PK09357.1, PK09358.2,
PK09374.1, PK09382.1, PK09382.1_2, PK09401.1, PK09408.4, PK09408.4_4, PK09408.4_5, PK09415.2, PK09416.1_3, PK09416.1_4, PK09425.1_3, PK09440.1_2, PK09458.3, PK09494.1_2, PK09524.1, PK09569.2, PK09633.1, PK09633.1_4, PK09645.1, PK09659.1, PK09709.2, PK09720.1_2, PK09812.2, PK09814.1_2, PK09827.1,
PK09827.1_2, PK09855.3_3, PK09876.1, PK09886.1, PK09952.1, PK10071.1_2, PK10073.44, PK10099.1, PK10149.1, PK10149.1_2, PK10153.1, PK10173.1_2, PK10191.4_2, PK10193.1, PK10213.2, PK10220.1_2, PK10229.1, PK10229.1_2, PK10248.1_4, PK10260.2_2, PK10260.2_3, PK10265.1_2, PK10265.1_3, PK10268.1, PK10269.5,
PK10269.6, PK10269.7, PK10278.1, PK10284.1, PK10358.1, PK10399.1, PK10404.1, PK10404.1_2, PK10404.2, PK10404.2_2, PK10438.1, PK10438.2, PK10446.1, PK10492.1, PK10503.1, PK10526.1, PK10526.1_2, PK10584.1_4, PK10613.1, PK10620.16, PK10620.23_2, PK10621.1, PK10623.1, PK10642.1, PK10678.1_2,
PK10686.1, PK10690.1, PK10690.2, PK10711.2_3, PK10722.1, PK10767.1_2, PK10767.2_2, PK10784.1, PK10784.2, PK10812.1, PK10851.1, PK10851.1_2, PK10870.1, PK10888.1, PK10888.1_2, PK10905.1, PK10916.1_2, PK10916.2_2, PK10931.1, PK10964.1, PK10983.5_15, PK10983.5_21, PK11018.1_47, PK11018.1_61, PK11037.1,
PK11037.1_2, PK11066.2, PK11066.2_2, PK11066.6, PK11066.6_2, PK11067.1, PK11130.1, PK11130.2, PK11141.1, PK11238.1, PK11238.1_2, PK11238.2, PK11274.1, PK11353.1, PK11419.1, PK11429.1, PK11467.1, PK11565.2, PK11651.1_2, PK11652.3_2, PK11695.1_4, PK11695.2_3, PK11703.1, PK11742.1, PK11756.1,
PK11756.1_4, PK11765.1_3, PK11783.1, PK11802.1_4, PK11802.1_5, PK11829.1_17, PK11833.1, PK11860.2, PK11861.1_2, PK11861.1_3, PK11863.1_2, PK11889.1_2, PK11907.1, PK11911.1_4, PK11963.1_2, PK11963.1_3, PK11963.1_4, PK11963.1_6, PK11973.1, PK11990.1_2, PK11991.1, PK11991.2, PK11991.3, PK12005.1, PK12007.1_2,
PK12007.2_2, PK12035.2, PK12038.1, PK12062.1, PK12089.1, PK12093.1, PK12168.1, PK12184.1, PK12189.1, PK12212.1_2, PK12254.1, PK12254.1_2, PK12254.1_3, PK12255.1_2, PK12298.1, PK12298.1_2, PK12298.2, PK12314.1_2, PK12318.1, PK12405.1_2, PK12405.1_3, PK12453.1, PK12453.1_4, PK12486.1_2, PK12506.1,
PK12518.1, PK12524.1, PK12552.2, PK12595.1, PK12596.1, PK12598.3, PK12618.2, PK12680.1_2, PK12686.1, PK12700.1, PK12707.3, PK12707.3_2, PK12752.1_4, PK12777.1, PK12807.1, PK12807.1_2, PK12807.1_3, PK12839.1, PK12903.1, PK12940.1, PK12940.1_2, PK12943.1, PK12966.1, PK12982.1, PK13051.1,
PK13070.1_3, PK13108.1_2, PK13116.1_2, PK13116.1_3, PK13149.1_3, PK13149.1_4, PK13164.1_3, PK13201.1, PK13236.1_2, PK13293.1, PK13321.1_5, PK13327.1, PK13352.1_2, PK13352.1_3, PK13386.1_2, PK13386.1_3, PK13438.1_2, PK13455.1_2, PK13455.1_3, PK13519.1, PK13552.1, PK13566.2, PK13566.2_2, PK13566.3, PK13566.3_2,
PK13567.1, PK13571.1, PK13574.1, PK13590.1, PK13597.1, PK13646.1_3, PK13646.1_4, PK13653.1_5, PK13653.2_4, PK13667.1_3, PK13669.1, PK13669.1_3, PK13682.1, PK13692.3_7, PK13692.3_8, PK13692.4_17, PK13726.1, PK13746.1, PK13746.1_2, PK13757.1, PK13762.2_3, PK13772.1, PK13774.1_2, PK13777.1, PK13783.1,
PK13783.1_3, PK13844.1_3, PK13846.1, PK13846.2, PK13880.1_4, PK13880.2_2, PK13880.2_3, PK13895.1, PK13936.1, PK13944.1, PK13957.1, PK13960.3, PK13967.1, PK13997.1_2, PK13997.1_3, PK14031.1, PK14031.1_2, PK14033.1_2, PK14033.1_3, PK14038.2_2, PK14039.1, PK14075.1, PK14075.2, PK14085.1, PK14095.2,
PK14125.1, PK14137.1_2, PK14185.1, PK14230.1, PK14263.1, PK14263.1_2, PK14293.1, PK14303.1, PK14309.1, PK14358.1, PK14358.2, PK14392.1_2, PK14411.1, PK14414.1, PK14418.1, PK14426.1_2, PK14426.2, PK14431.1, PK14431.1_2, PK14447.1_4, PK14476.1_2, PK14478.1_3, PK14479.1_3, PK14501.1, PK14538.1_2,
PK14563.1, PK14583.1, PK14583.1_3, PK14588.1, PK14638.1_2, PK14638.1_4, PK14638.1_7, PK14684.4, PK14700.2_2, PK14700.3, PK14719.1, PK14719.1_2, PK14794.1_2, PK14819.1_3, PK14819.2, PK14823.1_4, PK14843.1, PK14883.1, PK14947.2_10, PK14947.2_2, PK14948.1, PK14957.2, PK14963.1, PK14975.1_2, PK14975.1_4,
PK15017.3_5, PK15039.1_2, PK15039.1_3, PK15044.1_4, PK15045.1, PK15048.1_2, PK15092.6, PK15099.1_5, PK15099.2, PK15122.1, PK15122.1_2, PK15149.1_2, PK15149.1_3, PK15150.2_3, PK15152.1_2, PK15156.1_2, PK15164.1, PK15164.1_2, PK15164.1_3, PK15186.1_2, PK15233.1, PK15240.1_3, PK15316.1, PK15329.1_2, PK15342.1,
PK15352.1_2, PK15363.1_5, PK15369.1_3, PK15393.1, PK15393.2, PK15450.1, PK15471.1_2, PK15491.1_6, PK15491.2_5, PK15544.1_3, PK15558.2, PK15568.1, PK15568.2, PK15593.1_2, PK15593.1_4, PK15593.2_2, PK15593.2_4, PK15593.3, PK15599.1_2, PK15602.1, PK15632.1_3, PK15659.1, PK15659.1_2, PK15679.1, PK15681.1_7,
PK15681.2, PK15681.2_2, PK15702.1_2, PK15705.1, PK15716.1, PK15716.1_2, PK15737.1, PK15742.1_2, PK15810.2, PK15838.1_3, PK15857.2_2, PK15858.2, PK15898.1_3, PK15898.1_4, PK15898.1_5, PK15907.1_2, PK15910.1, PK15916.1, PK15996.12, PK15996.2, PK16031.1, PK16180.5, PK16210.1, PK16217.1_3, PK16233.1,
PK16250.3_7, PK16258.1, PK16299.1_111, PK16299.1_12, PK16299.1_125, PK16299.1_165, PK16299.1_225, PK16299.1_248, PK16299.1_288, PK16299.1_3, PK16299.1_304, PK16299.1_356, PK16299.1_358, PK16299.1_378, PK16299.1_64, PK16299.1_83, PK16304.1, PK16339.1, PK16340.1, PK16351.1_2, PK16380.1_3, PK16400.1, PK16401.1, PK16418.1, PK16506.1_18,
PK16546.1_2, PK16546.2, PK16588.1, PK16596.1, PK16697.1, PK16697.1_2, PK16754.1, PK16754.1_2, PK16804.1, PK16808.1_2, PK16885.1, PK16888.1_2, PK16894.1, PK16897.1_2, PK16897.2_2, PK16897.3_2, PK16919.1_3, PK16932.2, PK16932.3, PK16935.1, PK16972.1_3, PK17026.2_2, PK17026.2_3, PK17071.1, PK17101.1_2,
PK17180.1_3, PK17190.1_2, PK17190.1_3, PK17245.1, PK17264.1, PK17268.1, PK17278.1_3, PK17282.2, PK17342.1, PK17342.2, PK17369.1_16, PK17369.1_19, PK17369.1_23, PK17369.1_33, PK17369.1_36, PK17369.1_65, PK17369.1_72, PK17369.3_3, PK17369.9, PK17369.9_11, PK17369.9_12, PK17369.9_13, PK17369.9_14, PK17369.9_17, PK17369.9_18,
PK17369.9_19, PK17369.9_2, PK17369.9_4, PK17369.9_5, PK17369.9_6, PK17369.9_7, PK17369.9_8, PK17369.9_9, PK17427.2, PK17427.2_2, PK17428.1_8, PK17428.2, PK17428.2_2, PK17432.1, PK17447.1, PK17462.1_2, PK17543.1_5, PK17543.2, PK17555.1_4, PK17594.1_3, PK17599.1_2, PK17605.1, PK17619.1, PK17619.2, PK17678.1,
PK17707.2_15, PK17747.1, PK17786.1_2, PK17794.1_2, PK17888.1, PK17918.1, PK17932.1, PK17940.1, PK17992.1, PK18050.2, PK18058.1, PK18059.1, PK18100.1_2, PK18118.1, PK18152.2_2, PK18177.1, PK18183.1, PK18194.2, PK18200.2, PK18285.1_2, PK18332.1, PK18332.1_2, PK18383.1_7, PK18396.1, PK18396.1_2,
PK18407.1, PK18407.1_2, PK18460.1_2, PK18523.1_4, PK18549.1_65, PK18615.1, PK18649.1, PK18664.1, PK18664.1_2, PK18714.1_2, PK18764.1, PK18781.2, PK18838.1_3, PK18851.1_3, PK18856.1, PK18884.1, PK18894.1, PK18905.1, PK18907.1, PK18923.1, PK18927.1_2, PK18950.1, PK18964.1_2, PK18978.1_2, PK18995.2,
PK18998.1, PK19015.1_2, PK19015.1_3, PK19015.1_4, PK19020.1_4, PK19036.1_4, PK19036.2_4, PK19059.1, PK19099.1_3, PK19104.1_2, PK19173.2_20, PK19173.3_55, PK19173.3_60, PK19175.2, PK19255.1, PK19271.1_2, PK19289.1, PK19289.2_2, PK19325.1, PK19371.1, PK19383.1, PK19510.1, PK19577.1, PK19581.1_2, PK19581.1_3,
PK19634.1, PK19634.1_2, PK19639.1, PK19674.10, PK19702.1_2, PK19703.1_2, PK19703.1_4, PK19703.1_5, PK19725.1_2, PK19742.1_3, PK19765.1_2, PK19801.1_3, PK19823.1_2, PK19881.1_2, PK19933.1, PK19933.1_2, PK19983.1, PK19992.1_2, PK19992.2_2, PK20032.2_3, PK20032.2_4, PK20037.1_2, PK20037.1_3, PK20039.1_2, PK20055.1,
PK20103.1, PK20107.1, PK20135.1, PK20167.1, PK20209.1_3, PK20240.1, PK20271.1_3, PK20325.1, PK20325.1_2, PK20329.1, PK20418.1, PK20443.1, PK20492.1, PK20492.1_2, PK20550.1, PK20565.1_3, PK20604.1_2, PK20625.1, PK20629.2, PK20629.2_2, PK20629.3, PK20644.1, PK20645.1, PK20683.1_12, PK20691.1_7,
PK20800.1, PK20802.1_2, PK20810.1, PK20948.1, PK20948.1_4, PK20948.1_5, PK20948.1_6, PK20952.1, PK21012.1, PK21012.2, PK21046.1, PK21093.1, PK21093.2, PK21095.1, PK21120.1, PK21173.1, PK21189.1, PK21198.1, PK21255.1, PK21285.1, PK21285.1_2, PK21365.1, PK21411.1, PK21411.1_2, PK21433.2,
PK21450.1, PK21518.1, PK21518.1_3, PK21518.1_4, PK21528.1, PK21544.1, PK21554.1, PK21554.1_2, PK21572.1, PK21591.1_5, PK21633.1, PK21644.1, PK21646.1, PK21672.1_2, PK21694.1_2, PK21715.1, PK21715.1_2, PK21715.1_3, PK21733.1, PK21769.1, PK21800.1_2, PK21823.1, PK21865.1, PK21878.1, PK21878.1_2,
PK21905.1_2, PK21905.1_3, PK21915.1, PK21915.1_2, PK22003.1_4, PK22016.1_2, PK22026.1, PK22026.1_2, PK22031.1_6, PK22086.1, PK22097.1_3, PK22121.1_3, PK22121.1_4, PK22170.1, PK22223.1_2, PK22242.1, PK22251.1, PK22269.1, PK22271.1_3, PK22308.1_4, PK22320.1, PK22327.1, PK22333.1, PK22347.1, PK22354.1,
PK22356.1, PK22460.1_2, PK22475.2, PK22610.1_3, PK22610.2, PK22641.1_2, PK22689.1, PK22720.1, PK22782.2, PK22844.1, PK22925.1_3, PK22942.1_2, PK22942.1_3, PK22945.1, PK22960.1_5, PK22960.1_7, PK22999.1, PK23010.1, PK23072.1, PK23101.1, PK23188.1_2, PK23193.1, PK23232.1, PK23286.1, PK23304.2,
PK23304.3, PK23352.1, PK23456.1_6, PK23500.1, PK23550.1_2, PK23567.1, PK23602.1_2, PK23636.1_3, PK23641.1, PK23661.1, PK23742.1_3, PK23804.1_4, PK23842.1, PK23850.1, PK23855.1, PK23858.1, PK23862.1, PK23862.1_2, PK23982.1, PK23982.2_4, PK23982.3, PK24061.1, PK24116.1_4, PK24144.1_4, PK24173.1_2,
PK24260.1, PK24324.1, PK24356.1_3, PK24372.1, PK24376.1_4, PK24382.1_2, PK24397.1, PK24401.1, PK24401.1_2, PK24470.1, PK24512.1, PK24520.2, PK24520.2_2, PK24531.1, PK24541.1_3, PK24542.1, PK24594.1, PK24613.1_2, PK24613.1_3, PK24619.1, PK24619.1_2, PK24650.1_6, PK24653.1, PK24653.1_2, PK24688.1,
PK24689.1, PK24722.1, PK24752.1, PK24797.1, PK24804.1, PK24810.1_2, PK24862.1, PK24862.1_2, PK24863.1, PK24863.1_2, PK24863.1_3, PK24863.1_4, PK24898.1, PK24914.1, PK24958.1, PK24963.1, PK24983.1, PK24988.1, PK24988.1_2, PK25014.1_3, PK25025.1, PK25037.1, PK25075.2_2, PK25075.3_4, PK25109.1_4,
PK25135.1, PK25164.1, PK25171.1_2, PK25171.1_5, PK25206.1_3, PK25292.1_2, PK25307.1, PK25332.1_3, PK25344.1_2, PK25350.1_2, PK25434.1, PK25462.1, PK25462.1_2, PK25481.1, PK25505.2_2, PK25523.1, PK25588.1, PK25616.1_2, PK25630.1, PK25691.1_2, PK25701.1, PK25702.1, PK25708.2, PK25737.2_2, PK25758.1_2,
PK25834.1_21, PK25834.1_70, PK25871.1, PK25873.1_2, PK25994.1_2, PK25995.1_3, PK25995.1_5, PK26103.1, PK26103.1_2, PK26133.1_2, PK26133.2_2, PK26159.1, PK26179.1, PK26195.1, PK26242.1, PK26296.1_2, PK26296.1_3, PK26343.1, PK26347.1, PK26394.1, PK26463.1, PK26480.1, PK26507.1_2, PK26544.1, PK26545.1,
PK26545.1_2, PK26554.1_3, PK26554.1_4, PK26590.1, PK26643.1, PK26712.1, PK26712.1_2, PK26762.1, PK26797.1, PK26805.1_4, PK26824.1, PK26855.1_2, PK26872.1_2, PK26872.1_3, PK26951.1_2, PK26965.1_2, PK26973.1, PK26982.1_2, PK27057.1, PK27070.1_10, PK27070.1_103, PK27070.1_106, PK27070.1_107, PK27070.1_110, PK27070.1_112,
PK27070.1_118, PK27070.1_119, PK27070.1_126, PK27070.1_13, PK27070.1_134, PK27070.1_152, PK27070.1_157, PK27070.1_162, PK27070.1_163, PK27070.1_168, PK27070.1_170, PK27070.1_172, PK27070.1_173, PK27070.1_183, PK27070.1_188, PK27070.1_189, PK27070.1_194, PK27070.1_196, PK27070.1_199, PK27070.1_20, PK27070.1_211, PK27070.1_216, PK27070.1_217, PK27070.1_218, PK27070.1_220,
PK27070.1_223, PK27070.1_227, PK27070.1_231, PK27070.1_232, PK27070.1_238, PK27070.1_241, PK27070.1_243, PK27070.1_246, PK27070.1_248, PK27070.1_25, PK27070.1_250, PK27070.1_258, PK27070.1_267, PK27070.1_268, PK27070.1_270, PK27070.1_271, PK27070.1_274, PK27070.1_280, PK27070.1_283, PK27070.1_285, PK27070.1_286, PK27070.1_295, PK27070.1_300, PK27070.1_307, PK27070.1_308,
PK27070.1_311, PK27070.1_315, PK27070.1_318, PK27070.1_321, PK27070.1_324, PK27070.1_325, PK27070.1_328, PK27070.1_331, PK27070.1_332, PK27070.1_340, PK27070.1_343, PK27070.1_349, PK27070.1_350, PK27070.1_353, PK27070.1_355, PK27070.1_36, PK27070.1_364, PK27070.1_365, PK27070.1_367, PK27070.1_369, PK27070.1_371, PK27070.1_377, PK27070.1_380, PK27070.1_382, PK27070.1_385,
PK27070.1_390, PK27070.1_398, PK27070.1_40, PK27070.1_401, PK27070.1_410, PK27070.1_411, PK27070.1_414, PK27070.1_418, PK27070.1_422, PK27070.1_425, PK27070.1_428, PK27070.1_43, PK27070.1_430, PK27070.1_438, PK27070.1_443, PK27070.1_446, PK27070.1_449, PK27070.1_452, PK27070.1_454, PK27070.1_455, PK27070.1_473, PK27070.1_478, PK27070.1_481, PK27070.1_487, PK27070.1_489,
PK27070.1_494, PK27070.1_502, PK27070.1_503, PK27070.1_504, PK27070.1_505, PK27070.1_506, PK27070.1_507, PK27070.1_509, PK27070.1_51, PK27070.1_510, PK27070.1_511, PK27070.1_515, PK27070.1_518, PK27070.1_519, PK27070.1_522, PK27070.1_526, PK27070.1_528, PK27070.1_531, PK27070.1_534, PK27070.1_535, PK27070.1_537, PK27070.1_543, PK27070.1_549, PK27070.1_551, PK27070.1_555,
PK27070.1_556, PK27070.1_557, PK27070.1_558, PK27070.1_559, PK27070.1_563, PK27070.1_566, PK27070.1_57, PK27070.1_574, PK27070.1_579, PK27070.1_58, PK27070.1_584, PK27070.1_588, PK27070.1_597, PK27070.1_599, PK27070.1_60, PK27070.1_602, PK27070.1_61, PK27070.1_610, PK27070.1_616, PK27070.1_620, PK27070.1_624, PK27070.1_63, PK27070.1_632, PK27070.1_635, PK27070.1_636,
PK27070.1_64, PK27070.1_640, PK27070.1_649, PK27070.1_65, PK27070.1_66, PK27070.1_71, PK27070.1_73, PK27070.1_76, PK27070.1_8, PK27070.1_83, PK27070.1_87, PK27070.1_88, PK27070.1_89, PK27070.1_93, PK27070.1_96, PK27078.1, PK27090.1_2, PK27106.1_10, PK27106.1_11, PK27106.1_13, PK27106.1_15, PK27106.1_5, PK27106.1_6, PK27106.1_8, PK27106.1_9,
PK27132.1, PK27157.1_6, PK27222.1_3, PK27333.1, PK27344.1, PK27344.1_3, PK27350.1, PK27377.1, PK27412.1, PK27412.1_2, PK27424.1, PK27424.1_2, PK27465.1, PK27471.1, PK27477.1_2, PK27493.1, PK27503.1, PK27552.1, PK27589.1_2, PK27589.1_4, PK27637.1_2, PK27686.1, PK27802.1, PK27850.1, PK27851.1,
PK27873.1, PK27910.1_3, PK27962.1, PK27993.1, PK27995.1, PK27995.1_3, PK28000.1_3, PK28000.1_4, PK28000.1_5, PK28040.1_2, PK28057.1, PK28069.1_4, PK28074.1, PK28077.1, PK28077.1_2, PK28080.1, PK28080.1_2, PK28082.1, PK28111.1, PK28163.1_2, PK28178.1, PK28186.1, PK28186.1_2, PK28195.1, PK28214.1,
PK28253.1_4, PK28296.1, PK28344.1, PK28399.1, PK28430.1, PK28461.1, PK28461.1_2, PK28535.1, PK28546.1_2, PK28583.1, PK28635.1, PK28701.1_2, PK28701.1_3, PK28717.1, PK28720.1, PK28781.1, PK28824.1_2, PK28824.1_3, PK28847.1, PK28892.1_2, PK28898.1_2, PK28921.1, PK28938.1_3, PK28948.1, PK28948.1_2,
PK28971.1, PK29011.1, PK29035.1, PK29036.1_5, PK29083.1_2, PK29171.1, PK29171.1_2, PK29183.1, PK29201.1, PK29213.1, PK29280.1, PK29305.1, PK29306.1_2, PK29382.1, PK29441.1, PK29442.1_4, PK29459.1_2, PK29475.1, PK29475.1_2, PK29517.1, PK29518.2, PK29518.7, PK29544.1, PK29544.1_2, PK29624.1_4,
PK29667.1, PK29695.1_2, PK29712.1, PK29739.1, PK29784.1, PK29836.1, PK29836.1_2

Regulon: PK12736.1 targets
